L-tryptophan degradation via kynurenine pathway in Streptomyces venezuelae

Class: Amino-acid degradation. Proteins placed by automatic annotation (unreviewed entries).

Sub-pathway: L-kynurenine from L-tryptophan
Step 1 of 2: tryptophan 2,3-dioxygenase (EC 1.13.11.11). Genes: kynA (DEJ47_19910, A0A5P2BE93)
  L-tryptophan + O2 = N-formyl-L-kynurenine [RHEA:24536]
